(R)-pantothenate biosynthesis in Phyllobacterium endophyticum

Class: Cofactor biosynthesis. Proteins placed by automatic annotation (unreviewed entries).

Sub-pathway: (R)-pantoate from 3-methyl-2-oxobutanoate
Step 1 of 2: 3-methyl-2-oxobutanoate hydroxymethyltransferase (EC 2.1.2.11). Genes: panB (CU100_13810, A0A2P7AWQ2)
  (6R)-5,10-methylene-5,6,7,8-tetrahydrofolate + 3-methyl-2-oxobutanoate + H2O = 2-dehydropantoate + (6S)-5,6,7,8-tetrahydrofolate [RHEA:11824]
Step 2 of 2: 2-dehydropantoate 2-reductase (EC 1.1.1.169). Genes: CU100_03925 (A0A2P7B0C6)
  (R)-pantoate + NADP(+) = 2-dehydropantoate + NADPH + H(+) [RHEA:16233]

Sub-pathway: (R)-pantothenate from (R)-pantoate and beta-alanine
Step 1 of 1: pantoate--beta-alanine ligase (AMP-forming) (EC 6.3.2.1). Genes: panC (CU100_13815, A0A2P7AWQ5)
  (R)-pantoate + beta-alanine + ATP = (R)-pantothenate + AMP + diphosphate + H(+) [RHEA:10912]
